Organism: Pseudodesulfovibrio aespoeensis Aspo-2. Proteins placed by automatic annotation (unreviewed entries).

Sub-pathway: L-glutamate from L-proline
Step 2 of 2: L-glutamate gamma-semialdehyde dehydrogenase (EC 1.2.1.88). Genes: Daes_2212 (E6VSX4)
  L-glutamate 5-semialdehyde + NAD(+) + H2O = L-glutamate + NADH + 2 H(+) [RHEA:30235]

Pathway: L-proline degradation into L-glutamate (amino-acid degradation) in Pseudodesulfovibrio aespoeensis Aspo-2.
